Organism: Propionibacterium freudenreichii sub freudenreichii 20271T, genome GCF_000940845.1 (Actinomycetota); 5 of 12 orthologous groups of one pathway present.

- CpaB, Flp/Tad pilus assembly protein CpaB/RcpC (COG3745): RM25_RS11960 (WP_060759107.1, 211 aa)
- CpaE, Flp/Tad pilus assembly ATPase CpaE/TadZ, contains N-terminal REC/TadZ_N domain (COG4963): RM25_RS12795 (WP_257009024.1, 357 aa)
- CpaF, Flp/Tad pilus assembly ATPase CpaF/TadA (COG4962): RM25_RS09745 (WP_013161907.1, 383 aa), RM25_RS10315 (WP_112317708.1, 474 aa)
- TadB, Flp/Tad pilus assembly platform protein TadB (COG4965): RM25_RS09735 (WP_044636395.1, 247 aa), RM25_RS09740 (WP_013161906.1, 265 aa), RM25_RS10310 (WP_044636430.1, 296 aa)
- TadE, Flp/Tad pilus assembly protein TadE/TadG (TadG includes C-terminal von Willebrand factor A (vWFA) domain) (COG4961): RM25_RS12045 (WP_052809193.1, 118 aa)
Not found in this genome: CpaA (COG4960), CpaC (COG4964), Flp (COG3847), RcpB (COG6008), TadC (COG2064), TadD (COG5010), TadF (COG6007)

Pathway or system: Flp/Tad pili.
